EMBL GEMs Bacillus weihaiensis Alg07: Citric Acid Cycle
Organism: Bacillus weihaiensis Alg07
10 reactions and 16 genes.
The model file names no subsystems; reactions are grouped by the subsystem or pathway that their identifiers have in BiGG, VMH, KEGG or MetaCyc, so a group may be only a fragment of its pathway.

- Fumarate + H2O ⇌ L-Malate in the cytosol. Fumarase (EC 4.2.1.2), encoded by WP_072578537.1 or WP_072581138.1.
- L-Malate + Nicotinamide adenine dinucleotide ⇌ H+ + Nicotinamide adenine dinucleotide - reduced + Oxaloacetate in the cytosol. Malate dehydrogenase (EC 1.1.1.37), encoded by WP_072578903.1.
- Acetyl-CoA + H2O + Oxaloacetate → Citrate + Coenzyme A + H+ in the cytosol. Citrate synthase (EC 2.3.3.3), encoded by WP_072578901.1.
- Citrate ⇌ Isocitrate in the cytosol. Aconitase (EC 4.2.1.3), encoded by WP_072579899.1.
- Isocitrate + Nicotinamide adenine dinucleotide phosphate ⇌ 2-Oxoglutarate + CO2 + Nicotinamide adenine dinucleotide phosphate - reduced in the cytosol. Isocitrate dehydrogenase (NADP) (EC 1.1.1.42), encoded by WP_072578902.1.
- 2-Oxoglutarate + Coenzyme A + Nicotinamide adenine dinucleotide → CO2 + Nicotinamide adenine dinucleotide - reduced + Succinyl-CoA in the cytosol. 2-Oxogluterate dehydrogenase (EC 2.3.1.61), encoded by WP_072579538.1 and WP_072579539.1 and WP_072580204.1.
- ATP + Coenzyme A + Succinate ⇌ ADP + Phosphate + Succinyl-CoA in the cytosol. Succinyl-CoA synthetase (ADP-forming) (EC 6.2.1.5), encoded by WP_072580064.1 and WP_072580065.1.
- 2-Oxoglutarate + H+ → CO2 + Succinic semialdehyde in the cytosol. 2 oxoglutarate decarboxylase (EC 4.1.1.71), encoded by WP_072578757.1.
- L-Malate + Ubiquinone-8 → Oxaloacetate + Ubiquinol-8 in the cytosol. Malate dehydrogenase (ubiquinone 8 as acceptor), encoded by WP_072580431.1.
- Flavin adenine dinucleotide reduced + Fumarate → Flavin adenine dinucleotide oxidized + Succinate in the cytosol. Succinate dehydrogenase (EC 1.3.5.1), encoded by WP_072578946.1 and WP_072578947.1 and WP_072578948.1.